Organism: Sphingomicrobium lutaoense. Proteins placed by automatic annotation (unreviewed entries).

Sub-pathway: 7,8-dihydroneopterin triphosphate from GTP
Step 1 of 1: GTP cyclohydrolase I (EC 3.5.4.16). Genes: folE (FHS50_000337, A0A839Z3Y9)
  GTP + H2O = 7,8-dihydroneopterin 3'-triphosphate + formate + H(+) [RHEA:17473]

Pathway: 7,8-dihydroneopterin triphosphate biosynthesis (cofactor biosynthesis) in Sphingomicrobium lutaoense.
